Nitrogen metabolism in Elizabethkingia ursingii
Subsystem of 1756150.10 (emmamglass/ProbioticsAndWomensHealth), a genome-scale metabolic model of Elizabethkingia ursingii. It holds 5 reactions and 6 genes.
The model file names no subsystems; reactions are grouped by the subsystem or pathway that their identifiers have in BiGG, VMH, KEGG or MetaCyc, so a group may be only a fragment of its pathway.
Identifiers like ego:BBD34_14425 are KEGG genes, often of other species, which seem to stand in for this genome's matching genes.

1. ethylnitronate:oxygen 2-oxidoreductase (nitrite-forming), EC 1.13.12.16
   Ethylnitronate + FMNH2 + O2 + H+ <=> FMN + Nitrite + H2O + Acetaldehyde  (cytosol)
   Genes: ego:BBD34_14425

2. Nitrite Reductase (No-Forming), EC 1.7.2.1
   H+ + Nitrite + Cytochrome c2+ <=> NO + H2O + Cytochrome c3+  (cytosol)
   Genes: ego:BBD34_13705

3. Nitric-Oxide:Oxidized Azurin Oxidoreductase, EC 1.7.2.1
   Oxidized azurin + H2O + NO <=> Reduced azurin + H+ + Nitrite  (cytosol)
   Genes: ego:BBD34_13705

4. reduced ferredoxin:dinitrogen oxidoreductase (ATP-hydrolysing), EC 1.18.6.1
   N2 + 8 Reducedferredoxin + 16 H2O + 16 ATP <=> 8 Oxidizedferredoxin + H2 + 16 ADP + 16 Phosphate + 2 NH3 + 6 H+  (cytosol)
   Genes: cce:Ccel_1616

5. ATP:carbamate phosphotransferase, EC 2.7.2.2
   Carbamate + ATP <=> ADP + Carbamoylphosphate  (cytosol)
   Genes: egm:AYC65_07900 or haxi:HAALTHF_04080n or ego:BBD34_18605

Genes: ego:BBD34_14425, cce:Ccel_1616, ego:BBD34_13705, egm:AYC65_07900, haxi:HAALTHF_04080n, ego:BBD34_18605